Organism: Zobellia galactanivorans DsiJT, genome GCF_000973105.1 (Bacteroidota); 11 of 11 orthologous groups of one pathway present.

- PrsA, Phosphoribosylpyrophosphate synthetase (COG0462; EC 2.7.6.1): ZOBGAL_RS10120 (WP_013993499.1, 313 aa)
  D-ribose 5-phosphate + ATP = 5-phospho-alpha-D-ribose 1-diphosphate + AMP + H(+)
- HisG, ATP phosphoribosyltransferase (COG0040; EC 2.4.2.17): ZOBGAL_RS21260 (WP_013995839.1, 285 aa)
  1-(5-phospho-beta-D-ribosyl)-ATP + diphosphate = 5-phospho-alpha-D-ribose 1-diphosphate + ATP
- HisI2, Phosphoribosyl-ATP pyrophosphohydrolase (COG0140; EC 3.6.1.31): ZOBGAL_RS21215 (WP_013995830.1, 199 aa)
  1-(5-phospho-beta-D-ribosyl)-ATP + H2O = 1-(5-phospho-beta-D-ribosyl)-5'-AMP + diphosphate + H(+)
- HisI1, Phosphoribosyl-AMP cyclohydrolase (COG0139; EC 3.5.4.19): ZOBGAL_RS21215 (WP_013995830.1, 199 aa)
  1-(5-phospho-beta-D-ribosyl)-5'-AMP + H2O = 1-(5-phospho-beta-D-ribosyl)-5-[(5-phospho-beta-D-ribosylamino)methylideneamino]imidazole-4-carboxamide
- HisA, Phosphoribosylformimino-5-aminoimidazole carboxamide ribonucleotide (ProFAR) isomerase (COG0106; EC 5.3.1.16): ZOBGAL_RS21225 (WP_013995832.1, 259 aa)
  1-(5-phospho-beta-D-ribosyl)-5-[(5-phospho-beta-D-ribosylamino)methylideneamino]imidazole-4-carboxamide = 5-[(5-phospho-1-deoxy-D-ribulos-1-ylimino)methylamino]-1-(5-phospho-beta-D-ribosyl)imidazole-4-carboxamide
- HisF, Imidazole glycerol-phosphate, synthase subunit (COG0107; EC 4.3.2.10): ZOBGAL_RS21220 (WP_013995831.1, 251 aa)
  5-[(5-phospho-1-deoxy-D-ribulos-1-ylimino)methylamino]-1-(5-phospho-beta-D-ribosyl)imidazole-4-carboxamide + L-glutamine = D-erythro-1-(imidazol-4-yl)glycerol 3-phosphate + 5-amino-1-(5-phospho-beta-D-ribosyl)imidazole-4-carboxamide + L-glutamate + H(+)
- HisH, Imidazole glycerol-phosphate synthase, glutamine amidotransferase subunit (COG0118; EC 4.3.2.10): ZOBGAL_RS21235 (WP_013995834.1, 195 aa)
  5-[(5-phospho-1-deoxy-D-ribulos-1-ylimino)methylamino]-1-(5-phospho-beta-D-ribosyl)imidazole-4-carboxamide + L-glutamine = D-erythro-1-(imidazol-4-yl)glycerol 3-phosphate + 5-amino-1-(5-phospho-beta-D-ribosyl)imidazole-4-carboxamide + L-glutamate + H(+)
- HisB2, Imidazole glycerol-phosphate dehydratase (COG0131; EC 4.2.1.19): ZOBGAL_RS21240 (WP_013995835.1, 378 aa)
  D-erythro-1-(imidazol-4-yl)glycerol 3-phosphate = 3-(imidazol-4-yl)-2-oxopropyl phosphate + H2O
- HisB1/GmhB, Histidinol phosphatase, HAD superfamily (COG0241; EC 3.1.3.15): ZOBGAL_RS21240 (WP_013995835.1, 378 aa)
  L-histidinol phosphate + H2O = L-histidinol + phosphate
- HIS2, Histidinol phosphatase, PHP family (COG1387; EC 3.1.3.15): ZOBGAL_RS12850 (WP_013994061.1, 370 aa)
  L-histidinol phosphate + H2O = L-histidinol + phosphate
- HisD, Histidinol dehydrogenase (COG0141; EC 1.1.1.23): ZOBGAL_RS21250 (WP_013995837.1, 429 aa)
  L-histidinol + 2 NAD(+) + H2O = L-histidine + 2 NADH + 3 H(+)

Pathway or system: Histidine biosynthesis.
